Glycerol degradation via glycerol kinase pathway in Penicillium antarcticum

Class: Polyol metabolism. Proteins placed by automatic annotation (unreviewed entries).

Other members. Genes: PENANT_c029G02755 (A0A1V6PVU4), PENANT_c005G02531 (A0A1V6QEY4)
